A KEGG organism pathway
Organism: Candidatus Vallotiella hemipterorum (Prokaryotes > Bacteria > Betaproteobacteria > Vallotiella)
The steps and any description are KEGG's general ones. This genome's genes are matched to them by orthology.

Reaction sequence 1 (genes listed for only part of it)
Step 1: CO2 + D-Ribulose 1,5-bisphosphate => 3-Phospho-D-glycerate. Reaction R00024. No gene is listed for this step.
Step 2: 3-Phospho-D-glycerate => 3-Phospho-D-glyceroyl phosphate. ATP + 3-Phospho-D-glycerate <=> ADP + 3-Phospho-D-glyceroyl phosphate (R01512, EC 2.7.2.3). Catalysed by phosphoglycerate kinase: pgk (MYVALT_G_01780).
Step 3: 3-Phospho-D-glyceroyl phosphate => D-Glyceraldehyde 3-phosphate. D-Glyceraldehyde 3-phosphate + Orthophosphate + NAD+ <=> 3-Phospho-D-glyceroyl phosphate + NADH + H+ (R01061, EC 1.2.1.12). Catalysed by glyceraldehyde 3-phosphate dehydrogenase (phosphorylating): gapA (MYVALT_F_00470).
Step 4: D-Glyceraldehyde 3-phosphate <=> Glycerone phosphate (R01015, EC 5.3.1.1). Catalysed by triosephosphate isomerase (TIM): tpiA (MYVALT_F_01770).
Step 5: D-Glyceraldehyde 3-phosphate + Glycerone phosphate => D-Fructose 1,6-bisphosphate. D-Fructose 1,6-bisphosphate <=> Glycerone phosphate + D-Glyceraldehyde 3-phosphate (R01068, EC 4.1.2.13). Catalysed by fructose-bisphosphate aldolase, class II: cbbA (MYVALT_G_01800).
Step 6: D-Fructose 1,6-bisphosphate => D-Fructose 6-phosphate. D-Fructose 1,6-bisphosphate + H2O <=> D-Fructose 6-phosphate + Orthophosphate (R00762, EC 3.1.3.11). Catalysed by fructose-1,6-bisphosphatase I: fbp1 (MYVALT_G_02370).
Step 7: D-Fructose 6-phosphate + D-Glyceraldehyde 3-phosphate <=> D-Erythrose 4-phosphate + D-Xylulose 5-phosphate (R01067, EC 2.2.1.1). Catalysed by transketolase: MYVALT_F_00460.
Step 8: D-Erythrose 4-phosphate + Glycerone phosphate => Sedoheptulose 1,7-bisphosphate. Sedoheptulose 1,7-bisphosphate <=> Glycerone phosphate + D-Erythrose 4-phosphate (R01829, EC 4.1.2.13). Catalysed by fructose-bisphosphate aldolase, class II: cbbA.
Step 9: From the product of step 7: D-Erythrose 4-phosphate + D-Fructose 6-phosphate => Sedoheptulose 7-phosphate + D-Glyceraldehyde 3-phosphate. Reaction R08575. No gene is listed for this step.
Step 10: From the product of step 8: Sedoheptulose 1,7-bisphosphate => Sedoheptulose 7-phosphate. Reaction R01845. No gene is listed for this step.
Step 11: Sedoheptulose 7-phosphate + D-Glyceraldehyde 3-phosphate <=> D-Ribose 5-phosphate + D-Xylulose 5-phosphate (R01641, EC 2.2.1.1). Catalysed by transketolase: MYVALT_F_00460.
Step 12: D-Ribose 5-phosphate <=> D-Ribulose 5-phosphate (R01056, EC 5.3.1.6). Catalysed by ribose 5-phosphate isomerase A: rpiA (MYVALT_F_03280).
Step 13: From the product of step 11: D-Xylulose 5-phosphate => D-Ribulose 5-phosphate. D-Ribulose 5-phosphate <=> D-Xylulose 5-phosphate (R01529, EC 5.1.3.1). Catalysed by ribulose-phosphate 3-epimerase: rpe (MYVALT_E_00690).
Step 14: D-Ribulose 5-phosphate => D-Ribulose 1,5-bisphosphate. Reaction R01523. No gene is listed for this step.

Further reactions
- Oxaloacetate => (S)-Malate. (S)-Malate + NAD+ <=> Oxaloacetate + NADH + H+ (R00342, EC 1.1.1.37). Catalysed by malate dehydrogenase: mdh (MYVALT_F_01970).
- (S)-Malate <=> Pyruvate + CO2. (S)-Malate + NADP+ <=> Pyruvate + CO2 + NADPH + H+ (R00216, EC 1.1.1.40). Catalysed by malate dehydrogenase (oxaloacetate-decarboxylating)(NADP+): maeB (MYVALT_F_00440).

Compounds on the reference map, across all species
H2O; CO2; Pyruvate; Oxaloacetate; L-Alanine; L-Aspartate; Phosphoenolpyruvate; D-Fructose 6-phosphate; Glycerone phosphate; D-Ribose 5-phosphate; D-Glyceraldehyde 3-phosphate; (S)-Malate; 3-Phospho-D-glycerate; D-Ribulose 5-phosphate; D-Xylulose 5-phosphate; 3-Phospho-D-glyceroyl phosphate; D-Erythrose 4-phosphate; D-Fructose 1,6-bisphosphate; Sedoheptulose 1,7-bisphosphate; D-Ribulose 1,5-bisphosphate; Sedoheptulose 7-phosphate

This pathway is Carbon fixation in photosynthetic organisms - Candidatus Vallotiella hemipterorum.
KEGG pathway vtr00710
Class: Metabolism > Energy metabolism

Related pathways
- Glycolysis / Gluconeogenesis; Phenylalanine, tyrosine and tryptophan biosynthesis; Glyoxylate and dicarboxylate metabolism; Other carbon fixation pathways
